Pantoea.stewartii_2_model (LanCong07/maize): Aromatic Compound degradation
Organism: Pantoea stewartii
5 reactions.
The model file names no subsystems; reactions are grouped by the subsystem or pathway that their identifiers have in BiGG, VMH, KEGG or MetaCyc, so a group may be only a fragment of its pathway.

reaction | equation | compartment | EC | gene rule | PMID
BZSS: Benzylsuccinate synthase | Fumarate + Toluene <=> Benzylsuccinate | cytosol | 4.1.99.11 | - | -
BZSCT: Benzylsuccinate CoA-transferase | Benzylsuccinate + Succinyl-CoA <=> Benzylsuccinyl-CoA + Succinate | cytosol | 2.8.3.15 | - | -
BZSCD: Benzylsuccinyl-CoA dehydrogenase | Benzylsuccinyl-CoA + FAD <=> FADH2 + E-Phenylitaconyl-CoA | cytosol | - | - | -
PICH: Phenylitaconyl-CoA hydratase | H2O + E-Phenylitaconyl-CoA <=> (Hydroxymethylphenyl)succinyl-CoA | cytosol | 4.2.1.- | - | -
HMPSCD: 2-[hydroxy(phenyl)methyl]-succinyl-CoA dehydrogenase | (Hydroxymethylphenyl)succinyl-CoA + NAD+ <=> H+ + NADH + O-Succinylbenzoyl-CoA | cytosol | - | - | -